# Chromatin organisation > post-translational histone modification > histone acetylation

Organism: Lupinus albus
Source: MapMan bin assignment (PLAZA 5.0)

Chromatin organisation > post-translational histone modification > histone acetylation > NuA4 histone acetyltransferase complex (33):
Lalb_Chr14g0364451, Lalb_Chr21g0317801, Lalb_Chr12g0210411, Lalb_Chr16g0377511, Lalb_Chr19g0125651, Lalb_Chr04g0260041, Lalb_Chr09g0321741, Lalb_Chr18g0049021, Lalb_Chr22g0351411, Lalb_Chr21g0313851, Lalb_Chr01g0002071, Lalb_Chr05g0226181, Lalb_Chr23g0267341, Lalb_Chr14g0373181, Lalb_Chr05g0222631, Lalb_Chr19g0128641, Lalb_Chr07g0195271, Lalb_Chr01g0013001, Lalb_Chr09g0321771, Lalb_Chr04g0257491, Lalb_Chr01g0022291, Lalb_Chr04g0255711, Lalb_Chr18g0046551, Lalb_Chr06g0174541, Lalb_Chr18g0050591,
Lalb_Chr25g0279131, Lalb_Chr09g0333911, Lalb_Chr15g0082591, Lalb_Chr10g0098731, Lalb_Chr03g0041701, Lalb_Chr09g0321751, Lalb_Chr06g0167021, Lalb_Chr09g0333901

Chromatin organisation > post-translational histone modification > histone acetylation > histone acetyltransferase (HAC/HPCAT) (3):
- Lalb_Chr04g0258151
- Lalb_Chr04g0264771
- Lalb_Chr19g0140521

Identifier: 12.3.1
Parent bin: Chromatin organisation > post-translational histone modification
Child terms with annotated genes: Chromatin organisation > post-translational histone modification > histone acetylation > NuA4 histone acetyltransferase complex (33); Chromatin organisation > post-translational histone modification > histone acetylation > histone acetyltransferase (HAC/HPCAT) (3)
